Serotonin and melatonin biosynthesis

Organism: Mus musculus
Source: Reactome R-MMU-209931; GO: indolalkylamine biosynthetic process (GO:0046219)

Inferred computationally, by protein orthology, from the curated human pathway; names of forms and residue numbers follow that pathway's proteins.

Part of: Metabolism of amine-derived hormones

Evidence (PubMed): 18155917, 16942634

Steps in order:

Step 1. Tryptophan is hydroxylated
Reaction: L-Trp + O2 + BH4 → 5HTP + 4aOH-BH4
Location: cytosol
Catalysed by: TPH:Fe++, tryptophan 5-monooxygenase activity (EC 1.14.16.4)
Where:
  L-Trp = L-tryptophan zwitterion
  BH4 = sapropterin
  5HTP = 5-hydroxy-L-tryptophan zwitterion
  4aOH-BH4 = 4a-hydroxy-L-erythro-5,6,7,8-tetrahydrobiopterin
  TPH:Fe++ = complex of Fe2+, TPH
  TPH = any of TPH1, TPH2
Evidence (PubMed): 12511643, 10872454, 12379098
Followed by: step 2

Step 2. Decarboxylation of 5-hydroxytryptophan forms serotonin
Reaction: 5HTP → 5HT + CO2
Location: cytosol
Catalysed by: DDC dimer, aromatic-L-amino-acid decarboxylase activity (EC 4.1.1.28)
Where:
  5HT = serotonin(1+)
  DDC dimer = complex of 2 PXLP-DDC (Ddc)
  PXLP-DDC (Ddc): with N6-pyridoxal phosphate-L-lysine at 303
Evidence (PubMed): 1540578, 2590185
Followed by: step 3
Leads on, in another pathway, to: loading of Serotonin in synaptic vesicles (in Serotonin Neurotransmitter Release Cycle)

Step 3. N-acetylation of serotonin
Reaction: Ac-CoA + 5HT → CoA-SH + Ac5HT
Location: cytosol
Catalysed by: AANAT, aralkylamine N-acetyltransferase activity (EC 2.3.1.87)
Where:
  Ac-CoA = acetyl-CoA(4-)
  CoA-SH = coenzyme A(4-)
  Ac5HT = N-acetylserotonin
Evidence (PubMed): 8661026
Followed by: step 4

Step 4. Methylation of N-acetyl-5-HT to form melatonin
Reaction: SAM + Ac5HT → H+ + SAH + MLT
Location: cytosol
Catalysed by: ASMT, S-methyltransferase activity (EC 2.1.1)
Where:
  SAM = S-adenosyl-L-methionine zwitterion
  SAH = S-adenosyl-L-homocysteine zwitterion
  MLT = melatonin
Evidence (PubMed): 7989373

Genes (5): Aanat, Asmt, Ddc, Tph1, Tph2